Organism: Avicennia marina
Source: MapMan bin assignment (PLAZA 5.0)

Genes assigned to this bin (4):
MSTRG.17683, MSTRG.22987, MSTRG.2643, MSTRG.9271

MapMan bin: Chromatin organisation > post-translational histone modification > histone deacetylation > HD1 histone deacetylase family > class-II histone deacetylase
Identifier: 12.3.2.1.2
Parent bin: Chromatin organisation > post-translational histone modification > histone deacetylation > HD1 histone deacetylase family
